Pathway: Glycerophospholipid metabolism - Oncorhynchus nerka (sockeye salmon)
KEGG pathway one00564
Organism: Oncorhynchus nerka (sockeye salmon) (Eukaryotes > Animals > Fishes > other Teleostei)
Projected from a reference pathway through KEGG orthologs, so not all of it need apply to this organism.
Class: Metabolism > Lipid metabolism

## Phosphatidylcholine (PC) biosynthesis, choline => PC (module M00090, complete in this genome)
1) Choline => Choline phosphate. ATP + Choline <=> ADP + Choline phosphate (R01021, EC 2.7.1.32). Catalysed by choline/ethanolamine kinase: 115109398, chkb (115134193), 115134273.
2) Choline phosphate => CDP-choline. CTP + Choline phosphate <=> Diphosphate + CDP-choline (R01890, EC 2.7.7.15). Catalysed by choline-phosphate cytidylyltransferase: 115101404, pcyt1aa (115103226), 115105018, 115106786, 115114263, 115123209, 115135561.
3) CDP-choline => Phosphatidylcholine. CDP-choline + 1,2-Diacyl-sn-glycerol <=> CMP + Phosphatidylcholine (R01321, EC 2.7.8.2). Catalysed by diacylglycerol cholinephosphotransferase: 115107060, 115133040; choline/ethanolamine phosphotransferase: 115102592, 115132076, 115142723, cept1b (115142920).

## Phosphatidylcholine (PC) biosynthesis, PE => PC (module M00091, complete in this genome)
1) Phosphatidylethanolamine => Phosphatidyl-N-methylethanolamine. S-Adenosyl-L-methionine + Phosphatidylethanolamine <=> S-Adenosyl-L-homocysteine + Phosphatidyl-N-methylethanolamine (R02056, EC 2.1.1.17). Catalysed by phosphatidylethanolamine/phosphatidyl-N-methylethanolamine N-methyltransferase: pemt (115106423).
2) Phosphatidyl-N-methylethanolamine => Phosphatidyl-N-dimethylethanolamine. S-Adenosyl-L-methionine + Phosphatidyl-N-methylethanolamine <=> S-Adenosyl-L-homocysteine + Phosphatidyl-N-dimethylethanolamine (R03424, EC 2.1.1.71). Catalysed by phosphatidylethanolamine/phosphatidyl-N-methylethanolamine N-methyltransferase: pemt.
3) Phosphatidyl-N-dimethylethanolamine => Phosphatidylcholine. S-Adenosyl-L-methionine + Phosphatidyl-N-dimethylethanolamine <=> S-Adenosyl-L-homocysteine + Phosphatidylcholine (R01320, EC 2.1.1.71). Catalysed by phosphatidylethanolamine/phosphatidyl-N-methylethanolamine N-methyltransferase: pemt.

## Phosphatidylethanolamine (PE) biosynthesis, ethanolamine => PE (module M00092, partly present)
1) Ethanolamine => Ethanolamine phosphate. ATP + Ethanolamine <=> ADP + Ethanolamine phosphate (R01468, EC 2.7.1.82). Catalysed by ethanolamine kinase: 115106989, 115133133, 115134509, 115139263, 115143239; choline/ethanolamine kinase: 115109398, chkb, 115134273.
2) Ethanolamine phosphate => CDP-ethanolamine. Reaction R02038. No gene is listed for this step.
3) CDP-ethanolamine => Phosphatidylethanolamine. CDP-ethanolamine + 1,2-Diacyl-sn-glycerol <=> CMP + Phosphatidylethanolamine (R02057, EC 2.7.8.1). Catalysed by choline/ethanolamine phosphotransferase: 115102592, 115132076, 115142723, cept1b.

## Phosphatidylethanolamine (PE) biosynthesis, PA => PS => PE (module M00093, partly present)
1) Phosphatidate => CDP-diacylglycerol. CTP + Phosphatidate <=> Diphosphate + CDP-diacylglycerol (R01799, EC 2.7.7.41). Catalysed by phosphatidate cytidylyltransferase: 115111777, 115122973, 115123851, 115140243.
2) CDP-diacylglycerol => Phosphatidylserine. Reaction R01800. No gene is listed for this step.
3) Phosphatidylserine => Phosphatidylethanolamine. Phosphatidylserine <=> Phosphatidylethanolamine + CO2 (R02055, EC 4.1.1.65). Catalysed by phosphatidylserine decarboxylase: 115121214, 115147163.

## Further reactions
* Choline => Acetylcholine. Acetyl-CoA + Choline <=> CoA + Acetylcholine (R01023, EC 2.3.1.6). Catalysed by choline O-acetyltransferase: 115112945, 115123577.
* Acetylcholine => Choline. Acetylcholine + H2O <=> Choline + Acetate (R01026, EC 3.1.1.7). Catalysed by acetylcholinesterase: 115122638, 115133317.
* Choline phosphate => Choline. Choline phosphate + H2O <=> Choline + Orthophosphate (R06871, EC 3.1.3.75). Catalysed by phosphoethanolamine/phosphocholine phosphatase: 115104098, 115106628, 115110245.
* Phosphatidylcholine => Phosphatidate. Phosphatidylcholine + H2O <=> Phosphatidate + Choline (R01310, EC 3.1.4.4). Catalysed by phospholipase D1/2: 115104991, 115105624, 115129884, 115135834; phospholipase D3/4: 115137038, 115138451, 115141552, 115146265.
* Phosphatidate => 1,2-Diacyl-sn-glycerol. Phosphatidate + H2O <=> 1,2-Diacyl-sn-glycerol + Orthophosphate (R02239, EC 3.1.3.4). Catalysed by phospholipid phosphatase: 115102917, ppap2d (115104354), plpp1a (115105970), 115108335, 115111849, 115114605, 115116417, 115120290, 115121032, plpp3 (115125335), 115127098, 115127782, 115129802, 115140300, 115145460; phosphatidate phosphatase LPIN: 115105167, 115123893, 115130368, lpin1a (115138347), 115142781, 115143456; diacylglycerol diphosphate phosphatase / phosphatidate phosphatase: 115107210, 115111054, plpp4 (115136377), plpp5 (115141716).
* 1,2-Diacyl-sn-glycerol => Phosphatidate. ATP + 1,2-Diacyl-sn-glycerol <=> ADP + Phosphatidate (R02240, EC 2.7.1.107). Catalysed by diacylglycerol kinase (ATP): 115102423, dgke (115103822), 115104856, dgkd (115106762), dgki (115106948), 115110616, 115111091, 115112075, dgkz (115113490), 115116727, 115129374, 115130198, 115130602, 115132392, 115133170, si:dkey-172j4.3 (115133293), dgkzb (115134556), 115141139, 115142614, 115143040.
* Phosphatidylcholine => 1-Acyl-sn-glycero-3-phosphocholine. Phosphatidylcholine + H2O <=> 1-Acyl-sn-glycero-3-phosphocholine + Fatty acid (R01315, EC 3.1.1.4). Catalysed by secretory phospholipase A2: 115103781, pla2g10 (115104179), 115109876, 115111046, pla2g1b (115111500), 115111501, 115116217, 115118796, pla2g12b (115124863), 115128055, proca1 (115137609), 115139937, 115141818, 115142570; phospholipase B1, membrane-associated: si:dkey-177p2.18 (115107328), plb1 (115107933); cytosolic phospholipase A2: 115103208, 115113873, pla2g4ab (115118189), 115124277, 115125526, 115136344, 115145305; HRAS-like suppressor 3: 115101347, 115115419, 115129233, 115130932, 115130933.
* 1-Acyl-sn-glycero-3-phosphocholine => Phosphatidylcholine. Acyl-CoA + 1-Acyl-sn-glycero-3-phosphocholine <=> CoA + Phosphatidylcholine (R01318, EC 2.3.1.23). Catalysed by lysophosphatidylcholine acyltransferase / lyso-PAF acetyltransferase: lpcat2 (115112492), 115128586, 115131403; lysophospholipid acyltransferase: 115133350, 115136157; lysophospholipid acyltransferase 5: 115105805, 115141326.
* Phosphatidylcholine => 2-Acyl-sn-glycero-3-phosphocholine. Phosphatidylcholine + H2O <=> 2-Acyl-sn-glycero-3-phosphocholine + Fatty acid (R01316, EC 3.1.1.32). Catalysed by HRAS-like suppressor 3: 115101347, 115115419, 115129233, 115130932, 115130933.
* Phosphatidylcholine => 1-Acyl-sn-glycero-3-phosphocholine. Phosphatidylcholine + Sterol <=> 1-Acyl-sn-glycero-3-phosphocholine + Steryl ester (R02114, EC 2.3.1.43). Catalysed by lecithin-cholesterol acyltransferase: 115115763, lcat (115134388).
* 1-Acyl-sn-glycero-3-phosphocholine => sn-Glycero-3-phosphocholine. 1-Acyl-sn-glycero-3-phosphocholine + H2O <=> sn-Glycero-3-phosphocholine + Fatty acid (R02746, EC 3.1.1.5). Catalysed by lysophospholipase I: lypla1 (115130362); lysophospholipase III: 115109291, pla2g15 (115134382); phospholipase B1, membrane-associated: si:dkey-177p2.18, plb1; lysophospholipid hydrolase: 115111819, 115125403, 115140276, 115142432, 115142440.
* sn-Glycero-3-phosphocholine => sn-Glycerol 3-phosphate + Choline. sn-Glycero-3-phosphocholine + H2O <=> Choline + sn-Glycerol 3-phosphate (R01030, EC 3.1.4.2). Catalysed by glycerophosphocholine phosphodiesterase GPCPD1: gpcpd1 (115108001), 115139221; glycerophosphocholine phosphodiesterase: 115141946.
* sn-Glycerol 3-phosphate <=> Glycerone phosphate. sn-Glycerol 3-phosphate + NAD+ <=> Glycerone phosphate + NADH + H+ (R00842, EC 1.1.1.8). Catalysed by glycerol-3-phosphate dehydrogenase (NAD+): 115102145, 115129724, 115131924, 115133174, 115143532.
* Glycerone phosphate => Acylglycerone phosphate. Acyl-CoA + Glycerone phosphate <=> CoA + Acylglycerone phosphate (R01013, EC 2.3.1.42). Catalysed by glyceronephosphate O-acyltransferase: gnpat (115107748), gnpat2 (115125276).
* 1-Acyl-sn-glycerol 3-phosphate => Phosphatidate. Phosphatidate + CoA <=> 1-Acyl-sn-glycerol 3-phosphate + Acyl-CoA (R02241, EC 2.3.1.51). Catalysed by lysophosphatidate acyltransferase: 115101090, 115120472; lysocardiolipin and lysophospholipid acyltransferase: lclat1 (115146093); lysophospholipid acyltransferase 1/2: 115107611, mboat2a (115138327), mboat2b (115139646), 115146391; lysophosphatidic acid acyltransferase / lysophosphatidylinositol acyltransferase: 115109723, 115118838, 115129628, 115130461, 115134283, agpat4 (115144389); lysophosphatidiate acyltransferase: 115113033, agpat5 (115144415).
* sn-Glycerol 3-phosphate <=> Glycerone phosphate. sn-Glycerol 3-phosphate + FAD <=> Glycerone phosphate + FADH2 (R00848, EC 1.1.5.3). Catalysed by glycerol-3-phosphate dehydrogenase: gpd2 (115140652).
* sn-Glycerol 3-phosphate => 1-Acyl-sn-glycerol 3-phosphate. sn-Glycerol 3-phosphate + Acyl-CoA <=> 1-Acyl-sn-glycerol 3-phosphate + CoA (R00851, EC 2.3.1.15). Catalysed by glycerol-3-phosphate O-acyltransferase 1/2: gpam (115106642), gpat2 (115140207); glycerol-3-phosphate O-acyltransferase 3/4: 115105810, 115105877, 115111602, 115111838, gpat3 (115125774), 115140043, 115140289.
* CDP-glycerol => sn-Glycerol 3-phosphate. CDP-glycerol + H2O <=> CMP + sn-Glycerol 3-phosphate (R00855, EC 3.6.1.16). Catalysed by manganese-dependent ADP-ribose/CDP-alcohol diphosphatase: adprm (115144576).
* Phosphatidylcholine => Phosphatidylserine. Phosphatidylcholine + L-Serine <=> Phosphatidylserine + Choline (R07377). Catalysed by phosphatidylserine synthase 1: ptdss1a (115127746), ptdss1b (115129063).
* Phosphatidylserine => 2-Acyl-sn-glycero-3-phosphoserine. Phosphatidylserine + H2O <=> 2-Acyl-sn-glycero-3-phosphoserine + Fatty acid (R04034, EC 3.1.1.111, 3.1.1.32). Catalysed by phosphatidylserine sn-1 acylhydrolase: 115112170, 115128659; HRAS-like suppressor 3: 115101347, 115115419, 115129233, 115130932, 115130933.
* 2-Acyl-sn-glycero-3-phosphocholine => sn-Glycero-3-phosphocholine. 2-Acyl-sn-glycero-3-phosphocholine + H2O <=> sn-Glycero-3-phosphocholine + Fatty acid (R02747, EC 3.1.1.5). Catalysed by lysophospholipase II: 115128322, 115131680; phospholipase B1, membrane-associated: si:dkey-177p2.18, plb1; lysophospholipid hydrolase: 115111819, 115125403, 115140276, 115142432, 115142440.
* Phosphatidylethanolamine => Phosphatidate. Phosphatidylethanolamine + H2O <=> Ethanolamine + Phosphatidate (R02051, EC 3.1.4.4). Catalysed by phospholipase D1/2: 115104991, 115105624, 115129884, 115135834; phospholipase D3/4: 115137038, 115138451, 115141552, 115146265.
* Phosphatidylethanolamine => Ethanolamine phosphate + 1,2-Diacyl-sn-glycerol. Phosphatidylethanolamine + H2O <=> 1,2-Diacyl-sn-glycerol + Ethanolamine phosphate (R02052, EC 3.1.4.62). Catalysed by sphingomyelin synthase / ceramide phosphoethanolamine synthase / phosphatidylethanolamine phospholipase C: 115106352, 115126800, 115135102, 115144056, sgms2a (115146705); ceramide phosphoethanolamine synthase / phosphatidylethanolamine phospholipase C: 115107156, 115112957, 115144462.
* Ethanolamine phosphate => Acetaldehyde. Ethanolamine phosphate + H2O <=> Acetaldehyde + Ammonia + Orthophosphate (R00748, EC 4.2.3.2). Catalysed by ethanolamine-phosphate phospho-lyase: etnppl (115138226).
* Ethanolamine phosphate => N-Methylethanolamine phosphate. S-Adenosyl-L-methionine + Ethanolamine phosphate <=> S-Adenosyl-L-homocysteine + N-Methylethanolamine phosphate (R02037, EC 2.1.1.103). Catalysed by phosphoethanolamine N-methyltransferase: 115121095, 115125787.
* N-Methylethanolamine phosphate => Phosphodimethylethanolamine. S-Adenosyl-L-methionine + N-Methylethanolamine phosphate <=> S-Adenosyl-L-homocysteine + Phosphodimethylethanolamine (R06868, EC 2.1.1.103). Catalysed by phosphoethanolamine N-methyltransferase: 115121095, 115125787.
* Phosphodimethylethanolamine => Choline phosphate. S-Adenosyl-L-methionine + Phosphodimethylethanolamine <=> S-Adenosyl-L-homocysteine + Choline phosphate (R06869, EC 2.1.1.103). Catalysed by phosphoethanolamine N-methyltransferase: 115121095, 115125787.
* Ethanolamine phosphate => Ethanolamine. Ethanolamine phosphate + H2O <=> Ethanolamine + Orthophosphate (R06870, EC 3.1.3.75). Catalysed by phosphoethanolamine/phosphocholine phosphatase: 115104098, 115106628, 115110245.
* Phosphatidylethanolamine => 1-Acyl-sn-glycero-3-phosphoethanolamine. Phosphatidylethanolamine + H2O <=> 1-Acyl-sn-glycero-3-phosphoethanolamine + Fatty acid (R02053, EC 3.1.1.4). Catalysed by secretory phospholipase A2: 115103781, pla2g10, 115109876, 115111046, pla2g1b, 115111501, 115116217, 115118796, pla2g12b, 115128055, proca1, 115139937, 115141818, 115142570; phospholipase B1, membrane-associated: si:dkey-177p2.18, plb1; cytosolic phospholipase A2: 115103208, 115113873, pla2g4ab, 115124277, 115125526, 115136344, 115145305; HRAS-like suppressor 3: 115101347, 115115419, 115129233, 115130932, 115130933.
* 1-Acyl-sn-glycero-3-phosphoethanolamine => sn-Glycero-3-phosphoethanolamine. 1-Acyl-sn-glycero-3-phosphoethanolamine + H2O <=> Fatty acid + sn-Glycero-3-phosphoethanolamine (R03416, EC 3.1.1.5). Catalysed by lysophospholipase I: lypla1; phospholipase B1, membrane-associated: si:dkey-177p2.18, plb1; lysophospholipid hydrolase: 115111819, 115125403, 115140276, 115142432, 115142440.
* sn-Glycero-3-phosphoethanolamine => Ethanolamine + sn-Glycerol 3-phosphate. sn-Glycero-3-phosphoethanolamine + H2O <=> Ethanolamine + sn-Glycerol 3-phosphate (R01470, EC 3.1.4.2). Catalysed by glycerophosphocholine phosphodiesterase GPCPD1: gpcpd1, 115139221; glycerophosphocholine phosphodiesterase: 115141946.
* 1-Acyl-sn-glycero-3-phosphoethanolamine => Phosphatidylethanolamine. Phosphatidylethanolamine + CoA <=> 1-Acyl-sn-glycero-3-phosphoethanolamine + Acyl-CoA (R04480, EC 2.3.1.23). Catalysed by lysophospholipid acyltransferase: 115133350, 115136157; lysophospholipid acyltransferase 5: 115105805, 115141326; lysophospholipid acyltransferase 1/2: 115107611, mboat2a, mboat2b, 115146391.
* Phosphatidylethanolamine => 2-Acyl-sn-glycero-3-phosphoethanolamine. Phosphatidylethanolamine + H2O <=> 2-Acyl-sn-glycero-3-phosphoethanolamine + Fatty acid (R02054, EC 3.1.1.32). Catalysed by HRAS-like suppressor 3: 115101347, 115115419, 115129233, 115130932, 115130933.
* 2-Acyl-sn-glycero-3-phosphoethanolamine => sn-Glycero-3-phosphoethanolamine. 2-Acyl-sn-glycero-3-phosphoethanolamine + H2O <=> Fatty acid + sn-Glycero-3-phosphoethanolamine (R03417, EC 3.1.1.5). Catalysed by lysophospholipase II: 115128322, 115131680; phospholipase B1, membrane-associated: si:dkey-177p2.18, plb1; lysophospholipid hydrolase: 115111819, 115125403, 115140276, 115142432, 115142440.
* Phosphatidylethanolamine => Phosphatidylserine. Phosphatidylethanolamine + L-Serine <=> Phosphatidylserine + Ethanolamine (R07376, EC 2.7.8.29). Catalysed by phosphatidylserine synthase 2: ptdss2 (115134620).
* CDP-diacylglycerol => Phosphatidylglycerophosphate. CDP-diacylglycerol + sn-Glycerol 3-phosphate <=> CMP + Phosphatidylglycerophosphate (R01801, EC 2.7.8.5). Catalysed by CDP-diacylglycerol---glycerol-3-phosphate 3-phosphatidyltransferase: 115113011, 115144437.
* CDP-diacylglycerol + Phosphatidylglycerol => Cardiolipin. Phosphatidylglycerol + CDP-diacylglycerol <=> Cardiolipin + CMP (R02030, EC 2.7.8.41). Catalysed by cardiolipin synthase (CMP-forming): crls1 (115146131).
* Monolysocardiolipin => Cardiolipin. Acyl-CoA + Monolysocardiolipin <=> CoA + Cardiolipin (R09037, EC 2.3.1.-). Catalysed by monolysocardiolipin acyltransferase: tafazzin (115125346); lysocardiolipin and lysophospholipid acyltransferase: lclat1.
* CDP-diacylglycerol => 1-Phosphatidyl-D-myo-inositol. CDP-diacylglycerol + myo-Inositol <=> CMP + 1-Phosphatidyl-D-myo-inositol (R01802, EC 2.7.8.11). Catalysed by CDP-diacylglycerol--inositol 3-phosphatidyltransferase: cdipt (115110045).
* 1-Acylglycerophosphoinositol => 1-Phosphatidyl-D-myo-inositol. Acyl-CoA + 1-Acylglycerophosphoinositol <=> CoA + 1-Phosphatidyl-D-myo-inositol (R09034, EC 2.3.1.-). Catalysed by lysocardiolipin and lysophospholipid acyltransferase: lclat1; lysophospholipid acyltransferase 7: mboat7 (115147138); lysophosphatidic acid acyltransferase / lysophosphatidylinositol acyltransferase: 115109723, 115118838, 115129628, 115130461, 115134283, agpat4.
* 1-Acyl-sn-glycero-3-phosphoserine => Phosphatidylserine. Acyl-CoA + 1-Acyl-sn-glycero-3-phosphoserine <=> CoA + Phosphatidylserine (R09035, EC 2.3.1.-). Catalysed by lysophospholipid acyltransferase: 115133350, 115136157; lysophospholipid acyltransferase 5: 115105805, 115141326; lysophospholipid acyltransferase 1/2: 115107611, mboat2a, mboat2b, 115146391.
* 1-Acyl-sn-glycero-3-phosphoglycerol => Phosphatidylglycerol. Acyl-CoA + 1-Acyl-sn-glycero-3-phosphoglycerol <=> CoA + Phosphatidylglycerol (R09036, EC 2.3.1.-). Catalysed by lysophosphatidylcholine acyltransferase / lyso-PAF acetyltransferase: lpcat2, 115128586, 115131403; lysophospholipid acyltransferase: 115133350, 115136157; lysocardiolipin and lysophospholipid acyltransferase: lclat1; lysophosphatidylglycerol acyltransferase 1: lpgat1 (115107582), 115139671.

## Compounds on the reference map, across all species
Acyl-CoA; L-Serine; Acetaldehyde; sn-Glycerol 3-phosphate; Glycerone phosphate; Choline; Phosphatidylcholine; Ethanolamine; CDP-diacylglycerol; CDP-choline; Phosphatidylglycerol; Ethanolamine phosphate; Phosphatidylethanolamine; Phosphatidate; CDP-glycerol; CDP-ethanolamine; Choline phosphate; sn-Glycerol 1-phosphate; 1,2-Diacyl-sn-glycerol; sn-Glycero-3-phosphocholine; 1-Acyl-sn-glycerol 3-phosphate; 1-Phosphatidyl-D-myo-inositol; N-Methylethanolamine phosphate; sn-Glycero-3-phosphoethanolamine; Phosphatidyl-N-methylethanolamine; Acetylcholine; Phosphatidylserine; Acylglycerone phosphate; 1-Acylglycerophosphoinositol; L-Serine-phosphoethanolamine; Phosphatidylglycerophosphate; 2-Acyl-sn-glycerol 3-phosphate; 1-Acyl-sn-glycero-3-phosphocholine; 2-Acyl-sn-glycero-3-phosphocholine; Phosphatidyl-N-dimethylethanolamine; 1-Acyl-sn-glycero-3-phosphoethanolamine; 3-(O-Geranylgeranyl)-sn-glycerol 1-phosphate; 2,3-Bis-(O-geranylgeranyl)-sn-glycerol 1-phosphate; 2-Acyl-sn-glycero-3-phosphoethanolamine; 2-Acyl-sn-glycero-3-phosphoserine; Aminoacyl-phosphatidylglycerol; Cardiolipin; Triethanolamine; Diethanolamine; Phosphodimethylethanolamine; CDP-2,3-bis-(O-geranylgeranyl)-sn-glycerol; 1-Acyl-sn-glycero-3-phosphoserine; 1-Acyl-sn-glycero-3-phosphoglycerol; Monolysocardiolipin; Diacylglycerylhomoserine; Diacylglyceryl-N,N,N-trimethylhomoserine; 2,3-Bis-(O-geranylgeranyl)-sn-glycero-1-phospho-L-serine; 2,3-Bis-(O-phytanyl)-sn-glycerol 1-phosphate; Heptaprenylglyceryl phosphate; Heptaprenylglycerol; Diacetylheptaprenylglycerol

## Modules complete in this genome
* Phosphatidylcholine (PC) biosynthesis, choline => PC (M00090)
* Phosphatidylcholine (PC) biosynthesis, PE => PC (M00091)

## Related pathways
* Glycolysis / Gluconeogenesis; Glycine, serine and threonine metabolism; Glycerolipid metabolism; Inositol phosphate metabolism; Glycosylphosphatidylinositol (GPI)-anchor biosynthesis; Ether lipid metabolism; Pyruvate metabolism
